Organism: Lacticaseibacillus camelliae DSM 22697 = JCM 13995. Proteins placed by automatic annotation (unreviewed entries).

Other members. Genes: acpP (FC75_GL000134, A0A0R2F4S4)

Pathway: fatty acid biosynthesis (lipid metabolism) in Lacticaseibacillus camelliae DSM 22697 = JCM 13995.
